Glycerol degradation via glycerol kinase pathway in Congregibacter litoralis KT71

Class: Polyol metabolism. Proteins placed by automatic annotation (unreviewed entries).

Sub-pathway: sn-glycerol 3-phosphate from glycerol
Step 1 of 1: glycerol kinase (EC 2.7.1.30). Genes: glpK (KT71_16756, A4A3R6)
  glycerol + ATP = sn-glycerol 3-phosphate + ADP + H(+) [RHEA:21644]
